DUMP biosynthesis in Mangrovihabitans endophyticus

Class: Pyrimidine metabolism. Proteins placed by automatic annotation (unreviewed entries).

Sub-pathway: dUMP from dCTP
Step 1 of 1: dCTP deaminase (dUMP-forming) (EC 3.5.4.30). Genes: dcd (GCM10012284_31300, A0A8J3FQ33)
  dCTP + 2 H2O = dUMP + NH4(+) + diphosphate [RHEA:19205]

Sub-pathway: dUMP from dCTP (dUTP route)
Step 2 of 2: dUTP diphosphatase (EC 3.6.1.23). Genes: dut (GCM10012284_56010, A0A8J3C749)
  dUTP + H2O = dUMP + diphosphate + H(+) [RHEA:10248]
